Pyridoxal 5'-phosphate salvage in Jiangella asiatica

Class: Cofactor metabolism. Proteins placed by automatic annotation (unreviewed entries).

Sub-pathway: pyridoxal 5'-phosphate from pyridoxine 5'-phosphate
Step 1 of 1: pyridoxal 5'-phosphate synthase (EC 1.4.3.5). Genes: pdxH (E1269_10545, A0A4R5DGC7)
  pyridoxine 5'-phosphate + O2 = pyridoxal 5'-phosphate + H2O2 [RHEA:15149]
  pyridoxamine 5'-phosphate + O2 + H2O = pyridoxal 5'-phosphate + H2O2 + NH4(+) [RHEA:15817]
